L-arginine biosynthesis in Capsella rubella

Class: Amino-acid biosynthesis. Proteins placed by automatic annotation (unreviewed entries).

Sub-pathway: N(2)-acetyl-L-ornithine from L-glutamate
Step 1 of 4: amino-acid N-acetyltransferase (EC 2.3.1.1). Genes: CARUB_v10004393mg (R0F3I3), CARUB_v10022843mg (R0FV13)
  L-glutamate + acetyl-CoA = N-acetyl-L-glutamate + CoA + H(+) [RHEA:24292]
Step 1 of 4: amino-acid N-acetyltransferase (EC 2.3.1.1); glutamate N-acetyltransferase (EC 2.3.1.35). Genes: CARUB_v10024966mg (R0G008)
  L-glutamate + acetyl-CoA = N-acetyl-L-glutamate + CoA + H(+) [RHEA:24292]
  N(2)-acetyl-L-ornithine + L-glutamate = N-acetyl-L-glutamate + L-ornithine [RHEA:15349]
Step 3 of 4: N-acetyl-gamma-glutamyl-phosphate reductase (EC 1.2.1.38). Genes: CARUB_v10013854mg (R0I2Y6)
  N-acetyl-L-glutamate 5-semialdehyde + phosphate + NADP(+) = N-acetyl-L-glutamyl 5-phosphate + NADPH + H(+) [RHEA:21588]
Step 4 of 4: acetylornithine transaminase (EC 2.6.1.11). Genes: CARUB_v10020266mg (R0IEJ1)
  N(2)-acetyl-L-ornithine + 2-oxoglutarate = N-acetyl-L-glutamate 5-semialdehyde + L-glutamate [RHEA:18049]

Not placed at a step:
Other members. Genes: CARUB_v10004661mg (R0F489)
